Homologous recombination - Sutterella megalosphaeroides
KEGG pathway sutt03440
Organism: Sutterella megalosphaeroides (Prokaryotes > Bacteria > Betaproteobacteria > Sutterella)
The steps and any description are KEGG's general ones. This genome's genes are matched to them by orthology.
Only part of this genome's gene assignments is listed here.
Class: Genetic Information Processing > Replication and repair

Genes
* pnp (SUTMEG_18750): polyribonucleotide nucleotidyltransferase [K00962; EC 2.7.7.8]
* SUTMEG_04230: hypothetical protein [K01159; EC 3.1.21.10]
* dnaB (SUTMEG_19260): replicative DNA helicase [K02314; EC 5.6.2.3]
* SUTMEG_05860: hypothetical protein [K02316; EC 2.7.7.101]
* SUTMEG_07340: DNA polymerase I [K02335; EC 2.7.7.7]
* dnaE (SUTMEG_04990): DNA-directed DNA polymerase [K02337; EC 2.7.7.7]
* dnaN (SUTMEG_02010): DNA polymerase III subunit beta [K02338; EC 2.7.7.7]
* holC (SUTMEG_05080): DNA polymerase III subunit chi [K02339; EC 2.7.7.7]
* holA (SUTMEG_06150): DNA polymerase III subunit delta [K02340; EC 2.7.7.7]
* holB (SUTMEG_15590): DNA polymerase III subunit delta' [K02341; EC 2.7.7.7]
* dnaQ_1 (SUTMEG_18660): DNA polymerase III subunit epsilon [K02342; EC 2.7.7.7]
* dnaQ_2 (SUTMEG_18710): DNA polymerase III subunit epsilon [K02342; EC 2.7.7.7]
* SUTMEG_20220: hypothetical protein [K02343; EC 2.7.7.7]
* priB (SUTMEG_19290): primosomal replication protein N [K02686]
* SUTMEG_00650: hypothetical protein [K03111]
* SUTMEG_01580: DNA topoisomerase III [K03169; EC 5.6.2.1]
* SUTMEG_14860: DNA topoisomerase [K03169; EC 5.6.2.1]
* SUTMEG_06780: hypothetical protein [K03546]
* sbcD (SUTMEG_06770): nuclease SbcCD subunit D [K03547]
* ruvA (SUTMEG_04220): Holliday junction ATP-dependent DNA helicase RuvA [K03550]
* ruvB (SUTMEG_04210): Holliday junction ATP-dependent DNA helicase RuvB [K03551; EC 5.6.2.4]
* recA (SUTMEG_00010): protein RecA [K03553]
* SUTMEG_21130: hypothetical protein [K03565]
* recD (SUTMEG_19210): RecBCD enzyme subunit RecD [K03581; EC 3.1.11.5]
* SUTMEG_19220: hypothetical protein [K03582; EC 3.1.11.5]
* SUTMEG_19230: hypothetical protein [K03583; EC 3.1.11.5]
* recO (SUTMEG_18840): DNA repair protein RecO [K03584]
* recN (SUTMEG_05020): DNA repair protein RecN [K03631]
* recQ (SUTMEG_02670): ATP-dependent DNA helicase RecQ [K03654; EC 5.6.2.4]
* recG (SUTMEG_19000): ATP-dependent DNA helicase RecG [K03655; EC 5.6.2.4]
* uvrD (SUTMEG_06180): DNA helicase [K03657; EC 5.6.2.4]
* priA (SUTMEG_02260): primosomal protein N' [K04066; EC 5.6.2.4]
* recR (SUTMEG_20180): recombination protein RecR [K06187]
* recJ (SUTMEG_19860): single-stranded-DNA-specific exonuclease [K07462; EC 3.1.-.-]
